EMBL GEMs Nocardiopsis gilva YIM 90087: Transport, Outer Membrane Porin
Organism: Nocardiopsis gilva YIM 90087
66 reactions and 6 genes.
The model file names no subsystems; reactions are grouped by the subsystem or pathway that their identifiers have in BiGG, VMH, KEGG or MetaCyc, so a group may be only a fragment of its pathway.

1. 3 hydroxyphenylacetic acid transport via diffusion extracellular to periplasm
   3 Hydroxyphenylacetic acid [extracellular space] <=> 3 Hydroxyphenylacetic acid [periplasm]
   Genes: WP_033299403.1

2. Acetate transport via diffusion (extracellular to periplasm)
   Acetate [extracellular space] <=> Acetate [periplasm]
   Genes: WP_017620851.1 or WP_083919950.1

3. Agmatine transport via diffusion (extracellular to periplasm)
   Agmatine [extracellular space] <=> Agmatine [periplasm]

4. Arsenite transport via diffusion (extracellular to periplasm)
   Arsenite [extracellular space] <=> Arsenite [periplasm]

5. Butanesulfonate transport via diffusion (extracellular to periplasm)
   Butanesulfonate [extracellular space] <=> Butanesulfonate [periplasm]
   Genes: WP_017620851.1 or WP_083919950.1

6. Butyrate transport via diffusion (extracellular to periplasm)
   Butyrate (n-C4:0) [extracellular space] <=> Butyrate (n-C4:0) [periplasm]
   Genes: WP_017620851.1 or WP_083919950.1

7. Calcium (Ca+2) transport via diffusion (extracellular to periplasm), EC 3.6.3.8
   Calcium [extracellular space] <=> Calcium [periplasm]
   Genes: WP_017620851.1 or WP_083919950.1

8. Cadmium (Cd+2) transport via diffusion (extracellular to periplasm)
   Cadmium [extracellular space] <=> Cadmium [periplasm]
   Genes: WP_017620851.1 or WP_083919950.1

9. Choline transport via diffusion (extracellular to periplasm)
   Choline [extracellular space] <=> Choline [periplasm]

10. Cellobiose transport transport via diffusion extracellular to periplasm
   Cellobiose [extracellular space] <=> Cellobiose [periplasm]
   Genes: WP_033299403.1

11. Cellobiose transport via permease
   Cellobiose [periplasm] => Cellobiose [cytosol]

12. Chloride (Cl-1) transport via diffusion (extracellular to periplasm)
   Chloride [extracellular space] <=> Chloride [periplasm]
   Genes: WP_017620851.1 or WP_083919950.1

13. CO2 transport via diffusion (extracellular to periplasm)
   CO2 [extracellular space] <=> CO2 [periplasm]
   Genes: WP_017620851.1 or WP_083919950.1

14. Cobalt (Co+2) transport via diffusion (extracellular to periplasm)
   Co2+ [extracellular space] <=> Co2+ [periplasm]
   Genes: WP_017620851.1 or WP_083919950.1

15. Copper (Cu+2) transport via diffusion (extracellular to periplasm)
   Cu2+ [extracellular space] <=> Cu2+ [periplasm]
   Genes: WP_017620851.1 or WP_083919950.1

16. Copper (Cu+1) transport via diffusion (extracellular to periplasm)
   Cu+ [extracellular space] <=> Cu+ [periplasm]
   Genes: WP_017620851.1 or WP_083919950.1

17. L-cysteine transport via diffusion (extracellular to periplasm)
   L-Cysteine [extracellular space] <=> L-Cysteine [periplasm]

18. D-arabinose transport via diffusion (extracellular to periplasm)
   D Arabinose [extracellular space] <=> D Arabinose [periplasm]
   Genes: WP_033299403.1

19. Decanoate transport via diffusion (extracellular to periplasm)
   Decanoate (n-C10:0) [extracellular space] <=> Decanoate (n-C10:0) [periplasm]

20. Ethanesulfonate transport via diffusion (extracellular to periplasm)
   Ethanesulfonate [extracellular space] <=> Ethanesulfonate [periplasm]
   Genes: WP_017620851.1 or WP_083919950.1

21. Ethanol transport via diffusion (extracellular to periplasm)
   Ethanol [extracellular space] <=> Ethanol [periplasm]
   Genes: WP_017620851.1 or WP_083919950.1

22. Iron (II) transport via diffusion (extracellular to periplasm)
   Fe2+ [extracellular space] <=> Fe2+ [periplasm]
   Genes: WP_017620851.1 or WP_083919950.1

23. Iron (III) transport via diffusion (extracellular to periplasm)
   Fe3+ [extracellular space] <=> Fe3+ [periplasm]
   Genes: WP_017620851.1 or WP_083919950.1

24. Formate transport via diffusion (extracellular to periplasm)
   Formate [extracellular space] <=> Formate [periplasm]
   Genes: WP_017620851.1 or WP_083919950.1

25. L-galactonate transport via diffusion (extracellular to periplasm)
   L-Galactonate [extracellular space] <=> L-Galactonate [periplasm]

26. D-galacturonate transport via diffusion (extracellular to periplasm)
   D-Galacturonate [extracellular space] <=> D-Galacturonate [periplasm]
   Genes: WP_017620851.1 or WP_083919950.1

27. Glucose transport via diffusion (extracellular to periplasm)
   D-Glucose [extracellular space] <=> D-Glucose [periplasm]

28. D-glucuronat transport via diffusion (extracellular to periplasm)
   D-Glucuronate [extracellular space] <=> D-Glucuronate [periplasm]
   Genes: WP_017620851.1 or WP_083919950.1

29. L-glutamine transport via diffusion (extracellular to periplasm)
   L-Glutamine [extracellular space] <=> L-Glutamine [periplasm]

30. Glycerol transport via diffusion (extracellular to periplasm)
   Glycerol [extracellular space] <=> Glycerol [periplasm]
   Genes: WP_017620851.1 or WP_083919950.1

31. Glutathione transport via diffusion (extracellular to periplasm)
   Reduced glutathione [extracellular space] <=> Reduced glutathione [periplasm]

32. H2O transport via diffusion (extracellular to periplasm)
   H2O [extracellular space] <=> H2O [periplasm]
   Genes: WP_017618440.1 or WP_017619466.1 or WP_017620851.1 or WP_017621490.1 or WP_083919950.1 (can also be spontaneous)

33. Hydrogen transport via diffusion (extracellular to periplasm)
   H2 [extracellular space] <=> H2 [periplasm]
   Genes: WP_017620851.1 or WP_083919950.1

34. Proton transport via diffusion (extracellular to periplasm)
   H+ [extracellular space] <=> H+ [periplasm]
   Genes: WP_017620851.1 or WP_083919950.1

35. Hypoxanthine transport via diffusion (extracellular to periplasm)
   Hypoxanthine [extracellular space] <=> Hypoxanthine [periplasm]
   Genes: WP_017620851.1 or WP_083919950.1

36. L-isoleucine transport via diffusion (extracellular to periplasm)
   L-Isoleucine [extracellular space] <=> L-Isoleucine [periplasm]
   Genes: WP_017620851.1 or WP_083919950.1

37. Isethionate transport via diffusion (extracellular to periplasm)
   Isethionic acid [extracellular space] <=> Isethionic acid [periplasm]
   Genes: WP_017620851.1 or WP_083919950.1

38. Potassium transport via diffusion (extracellular to periplasm)
   Potassium [extracellular space] <=> Potassium [periplasm]
   Genes: WP_017620851.1 or WP_083919950.1

39. L-leucine transport via diffusion (extracellular to periplasm)
   L-Leucine [extracellular space] <=> L-Leucine [periplasm]
   Genes: WP_017620851.1 or WP_083919950.1

40. L-lysine transport via diffusion (extracellular to periplasm)
   L-Lysine [extracellular space] <=> L-Lysine [periplasm]
   Genes: WP_017620851.1 or WP_083919950.1

41. Melibiose transport via diffusion (extracellular to periplasm)
   Melibiose [extracellular space] <=> Melibiose [periplasm]

42. Methanol transport via diffusion (extracellular to periplasm)
   Methanol [extracellular space] <=> Methanol [periplasm]
   Genes: WP_017620851.1 or WP_083919950.1

43. Magnesium (Mg+2) transport via diffusion (extracellular to periplasm)
   Magnesium [extracellular space] <=> Magnesium [periplasm]
   Genes: WP_017620851.1 or WP_083919950.1

44. Manganese (Mn+2) transport via diffusion (extracellular to periplasm)
   Mn2+ [extracellular space] <=> Mn2+ [periplasm]
   Genes: WP_017620851.1 or WP_083919950.1

45. Methanesulfonate transport via diffusion (extracellular to periplasm)
   Methanesulfonate [extracellular space] <=> Methanesulfonate [periplasm]
   Genes: WP_017620851.1 or WP_083919950.1

46. Sodium transport via diffusion (extracellular to periplasm)
   Sodium [extracellular space] <=> Sodium [periplasm]
   Genes: WP_017620851.1 or WP_083919950.1

47. Ammonia transport via diffusion (extracellular to periplasm)
   Ammonium [extracellular space] <=> Ammonium [periplasm]
   Genes: WP_017620851.1 or WP_083919950.1 (can also be spontaneous)

48. Nickel transport via diffusion (extracellular to periplasm)
   Nickel [extracellular space] <=> Nickel [periplasm]
   Genes: WP_017620851.1 or WP_083919950.1

49. Nitrite transport via diffusion (extracellular to periplasm)
   Nitrite [extracellular space] <=> Nitrite [periplasm]
   Genes: WP_017620851.1 or WP_083919950.1

50. Nitrate transport via diffusion (extracellular to periplasm)
   Nitrate [extracellular space] <=> Nitrate [periplasm]
   Genes: WP_017620851.1 or WP_083919950.1

51. Octanoate transport via diffusion (extracellular to periplasm)
   Octanoate (n-C8:0) [extracellular space] <=> Octanoate (n-C8:0) [periplasm]

52. Phosphate transport via diffusion (extracellular to periplasm)
   Phosphate [extracellular space] <=> Phosphate [periplasm]
   Genes: WP_017620851.1 or WP_083919950.1

53. Propionate transport via diffusion
   Propionate (n-C3:0) [extracellular space] <=> Propionate (n-C3:0) [periplasm]
   Genes: WP_017620851.1 or WP_083919950.1

54. L-Prolinylglycine transport via diffusion (extracellular to periplasm)
   L-Prolinylglycine [extracellular space] <=> L-Prolinylglycine [periplasm]

55. Putrescine transport via diffusion (extracellular to periplasm)
   Putrescine [extracellular space] <=> Putrescine [periplasm]

56. Pyruvate transport via diffusion (extracellular to periplasm)
   Pyruvate [extracellular space] <=> Pyruvate [periplasm]
   Genes: WP_017620851.1 or WP_083919950.1

57. Raffinose transport transport via diffusion extracellular to periplasm
   Raffinose [extracellular space] <=> Raffinose [periplasm]
   Genes: WP_033299403.1

58. Ribose transport via diffusion (extracellular to periplasm)
   D-Ribose [extracellular space] <=> D-Ribose [periplasm]

59. L-serine transport via diffusion (extracellular to periplasm)
   L-Serine [extracellular space] <=> L-Serine [periplasm]

60. Shikimate transport via diffusion (extracellular to periplasm)
   Shikimate [extracellular space] <=> Shikimate [periplasm]

61. Sulfate transport via diffusion (extracellular to periplasm)
   Sulfate [extracellular space] <=> Sulfate [periplasm]
   Genes: WP_017620851.1 or WP_083919950.1

62. Sulfoaceate transport via diffusion (extracellular to periplasm)
   Sulfoacetate [extracellular space] <=> Sulfoacetate [periplasm]
   Genes: WP_017620851.1 or WP_083919950.1

63. Taurine transport via diffusion (extracellular to periplasm)
   Taurine [extracellular space] <=> Taurine [periplasm]
   Genes: WP_017620851.1 or WP_083919950.1

64. L-threonine transport via diffusion (extracellular to periplasm)
   L-Threonine [extracellular space] <=> L-Threonine [periplasm]

65. L-valine transport via diffusion (extracellular to periplasm)
   L-Valine [extracellular space] <=> L-Valine [periplasm]
   Genes: WP_017620851.1 or WP_083919950.1

66. Zinc (Zn+2) transport via diffusion (extracellular to periplasm)
   Zinc [extracellular space] <=> Zinc [periplasm]
   Genes: WP_017620851.1 or WP_083919950.1

Genes: WP_033299403.1, WP_017620851.1, WP_083919950.1, WP_017618440.1, WP_017619466.1, WP_017621490.1